GPR161
Organism: Homo sapiens
Evidence: text mining, prediction, high-throughput screens or automatic expansion of pathway diagrams; not curated as such by hand
Identifier: Q8N6U8
Protein name: G protein-coupled receptor 161

Text-mined or predicted regulation:
1. Transcription factors without a cited paper, each regulates transcription of GPR161: CTCF, EGR1, GATA3, HNF4A, MITF, TFAP2C [PAZAR, DoRothEA confidence D]; SOX11 [ReMap, DoRothEA confidence D]